1-deoxy-D-xylulose 5-phosphate biosynthesis in Stenotrophomonas humi

Class: Metabolic intermediate biosynthesis. Proteins placed by automatic annotation (unreviewed entries).

Sub-pathway: 1-deoxy-D-xylulose 5-phosphate from D-glyceraldehyde 3-phosphate and pyruvate
Step 1 of 1: 1-deoxy-D-xylulose-5-phosphate synthase (EC 2.2.1.7). Genes: dxs (ABB26_09590, A0A0R0CFG3)
  D-glyceraldehyde 3-phosphate + pyruvate + H(+) = 1-deoxy-D-xylulose 5-phosphate + CO2 [RHEA:12605]
